Lysine degradation in Lentilactobacillus parakefiri
Subsystem of Lactobacillus parakefiri strain KR (Tjmoutinho/Lactobacillus), a genome-scale metabolic model of Lentilactobacillus parakefiri. It holds 3 reactions and 2 genes.
The model file names no subsystems; reactions are grouped by the subsystem or pathway that their identifiers have in BiGG, VMH, KEGG or MetaCyc, so a group may be only a fragment of its pathway.

- L-3-Aminobutyryl-CoA <-> NH3 + H+ + Crotonyl-CoA in the cytosol. L-3-Aminobutyryl-CoA ammonia-lyase (EC 4.3.1.14), encoded by 152332_._5_._peg_._178.
- 2-Oxo-6-aminocaproate -> H2O + H+ + delta1-Piperideine-2-carboxylate in the cytosol. 6-Amino-2-oxohexanoate cyclation, no gene assigned.
- H2O + NADP + Lysopine <-> NADPH + Pyruvate + L-Lysine + H+ in the cytosol. N2-(D-1-carboxylethyl)-L-lysine:NADP+ oxidoreductase (L-lysine-forming) (EC 1.5.1.16), encoded by 152332_._5_._peg_._2235.

Genes: 152332_._5_._peg_._178, 152332_._5_._peg_._2235